Folate biosynthesis - Moorella thermoacetica ATCC 39073
KEGG pathway mta00790
Organism: Moorella thermoacetica ATCC 39073 (Prokaryotes > Bacteria > Clostridia > Neomoorella)
The steps and any description are KEGG's general ones. This genome's genes are matched to them by orthology.
Class: Metabolism > Metabolism of cofactors and vitamins

[Tetrahydrofolate biosynthesis, GTP => THF (module M00126, partly present)]
1. GTP => Formamidopyrimidine nucleoside triphosphate. GTP + H2O <=> Formamidopyrimidine nucleoside triphosphate (R00428, EC 3.5.4.16). Catalysed by GTP cyclohydrolase IA: Moth_0408.
2. Formamidopyrimidine nucleoside triphosphate => 2,5-Diaminopyrimidine nucleoside triphosphate. Formamidopyrimidine nucleoside triphosphate + H2O <=> 2,5-Diaminopyrimidine nucleoside triphosphate + Formate (R05046, EC 3.5.4.16). Catalysed by GTP cyclohydrolase IA: Moth_0408.
3. 2,5-Diaminopyrimidine nucleoside triphosphate <=> 2,5-Diamino-6-(5'-triphosphoryl-3',4'-trihydroxy-2'-oxopentyl)-amino-4-oxopyrimidine (R05048, EC 3.5.4.16). Catalysed by GTP cyclohydrolase IA: Moth_0408.
4. 2,5-Diamino-6-(5'-triphosphoryl-3',4'-trihydroxy-2'-oxopentyl)-amino-4-oxopyrimidine => 7,8-Dihydroneopterin 3'-triphosphate. 7,8-Dihydroneopterin 3'-triphosphate + H2O <=> 2,5-Diamino-6-(5'-triphosphoryl-3',4'-trihydroxy-2'-oxopentyl)-amino-4-oxopyrimidine (R04639, EC 3.5.4.16). Catalysed by GTP cyclohydrolase IA: Moth_0408.
5. 7,8-Dihydroneopterin 3'-triphosphate => Dihydroneopterin phosphate. Reaction R04638. No gene is listed for this step.
6. Dihydroneopterin phosphate => 7,8-Dihydroneopterin. Reaction R04621. No gene is listed for this step.
7. 7,8-Dihydroneopterin => 6-(Hydroxymethyl)-7,8-dihydropterin. 7,8-Dihydroneopterin <=> Glycolaldehyde + 6-(Hydroxymethyl)-7,8-dihydropterin (R03504, EC 4.1.2.25). Catalysed by 7,8-dihydroneopterin aldolase/epimerase/oxygenase: Moth_0407.
8. 6-(Hydroxymethyl)-7,8-dihydropterin => 6-Hydroxymethyl-7,8-dihydropterin diphosphate. ATP + 6-(Hydroxymethyl)-7,8-dihydropterin <=> AMP + 6-Hydroxymethyl-7,8-dihydropterin diphosphate (R03503, EC 2.7.6.3). Catalysed by 2-amino-4-hydroxy-6-hydroxymethyldihydropteridine diphosphokinase: Moth_0139.
9. From the product of step 7: 6-(Hydroxymethyl)-7,8-dihydropterin => Dihydropteroate. 6-(Hydroxymethyl)-7,8-dihydropterin + 4-Aminobenzoate <=> Dihydropteroate + H2O (R03066, EC 2.5.1.15). Catalysed by dihydropteroate synthase: Moth_0110.
10. From the product of step 8: 6-Hydroxymethyl-7,8-dihydropterin diphosphate => Dihydropteroate. 6-Hydroxymethyl-7,8-dihydropterin diphosphate + 4-Aminobenzoate <=> Diphosphate + Dihydropteroate (R03067, EC 2.5.1.15). Catalysed by dihydropteroate synthase: Moth_0110.
11. Dihydropteroate => Dihydrofolate. ATP + Dihydropteroate + L-Glutamate <=> ADP + Orthophosphate + Dihydrofolate (R02237, EC 6.3.2.12, 6.3.2.17). Catalysed by dihydrofolate synthase / folylpolyglutamate synthase: Moth_0533.
12. Dihydrofolate <=> Tetrahydrofolate. Reaction R00936 or R00939. No gene is listed for this step.

[Further reactions]
* GTP => 2,5-Diamino-6-(5-phospho-D-ribosylamino)pyrimidin-4(3H)-one. GTP + 4 H2O <=> Formate + 2,5-Diamino-6-(5-phospho-D-ribosylamino)pyrimidin-4(3H)-one + 2 Orthophosphate (R00425, EC 3.5.4.25). Catalysed by 3,4-dihydroxy 2-butanone 4-phosphate synthase / GTP cyclohydrolase II: Moth_0917.
* 7-Carboxy-7-carbaguanine => 7-Cyano-7-carbaguanine. 2 ATP + Ammonia + 7-Carboxy-7-carbaguanine <=> 2 AMP + 2 Diphosphate + 7-Cyano-7-carbaguanine (R09978, EC 6.3.4.20). Catalysed by 7-cyano-7-deazaguanine synthase: Moth_2235.
* GTP => (8S)-3',8-Cyclo-7,8-dihydroguanosine 5'-triphosphate. GTP + S-Adenosyl-L-methionine + Reduced acceptor <=> (8S)-3',8-Cyclo-7,8-dihydroguanosine 5'-triphosphate + 5'-Deoxyadenosine + L-Methionine + Acceptor (R09394, EC 4.1.99.22). Catalysed by GTP 3',8-cyclase: Moth_2135.
* (8S)-3',8-Cyclo-7,8-dihydroguanosine 5'-triphosphate => Precursor Z. (8S)-3',8-Cyclo-7,8-dihydroguanosine 5'-triphosphate + H2O <=> Precursor Z + Diphosphate (R11372, EC 4.6.1.17). Catalysed by cyclic pyranopterin monophosphate synthase: Moth_2134.
* Adenylated molybdopterin => Molybdoenzyme molybdenum cofactor. Adenylated molybdopterin + Molybdate <=> Molybdoenzyme molybdenum cofactor + AMP + H2O (R09735, EC 2.10.1.1). Catalysed by molybdopterin molybdotransferase: Moth_1820, Moth_2136, Moth_2137.
* 7,8-Dihydroneopterin => 7,8-Dihydroxanthopterin. 7,8-Dihydroneopterin + Oxygen <=> 7,8-Dihydroxanthopterin + Formate + Glycolaldehyde (R11037, EC 1.13.11.81). Catalysed by 7,8-dihydroneopterin aldolase/epimerase/oxygenase: Moth_0407.
* 7,8-Dihydroneopterin <=> 7,8-Dihydromonapterin (R11073, EC 5.1.99.8). Catalysed by 7,8-dihydroneopterin aldolase/epimerase/oxygenase: Moth_0407.
* 4-(beta-D-Ribofuranosyl)aniline 5'-phosphate + 6-Hydroxymethyl-7,8-dihydropterin diphosphate => N-[(7,8-Dihydropterin-6-yl)methyl]-4-(beta-D-ribofuranosyl)aniline 5'-phosphate. 6-Hydroxymethyl-7,8-dihydropterin diphosphate + 4-(beta-D-Ribofuranosyl)aniline 5'-phosphate <=> N-[(7,8-Dihydropterin-6-yl)methyl]-4-(beta-D-ribofuranosyl)aniline 5'-phosphate + Diphosphate (R10339, EC 2.5.1.105). Catalysed by 7,8-dihydropterin-6-yl-methyl-4-(beta-D-ribofuranosyl)aminobenzene 5'-phosphate synthase: Moth_1430.
* Tetrahydrofolate <=> THF-L-glutamate. ATP + Tetrahydrofolate + L-Glutamate <=> ADP + Orthophosphate + THF-L-glutamate (R00942, EC 6.3.2.17). Catalysed by dihydrofolate synthase / folylpolyglutamate synthase: Moth_0533.
* Chorismate => 4-Amino-4-deoxychorismate. Chorismate + L-Glutamine <=> 4-Amino-4-deoxychorismate + L-Glutamate (R01716, EC 2.6.1.85). Catalysed by para-aminobenzoate synthetase component I: Moth_2108.
* THF-polyglutamate <=> THF-polyglutamate. ATP + THF-polyglutamate(n) + L-Glutamate <=> ADP + Orthophosphate + THF-polyglutamate(n+1) (R04241, EC 6.3.2.17). Catalysed by dihydrofolate synthase / folylpolyglutamate synthase: Moth_0533.
